Pathway: Biosynthesis of various plant secondary metabolites - Enterobacter lignolyticus SCF1
KEGG pathway esc00999
Organism: Enterobacter lignolyticus SCF1 (Prokaryotes > Bacteria > Enterobacteria > Pluralibacter)
Genes are placed on KEGG's reference pathway by orthology. The organism may not use every step.
Class: Metabolism > Biosynthesis of other secondary metabolites

Reactions:
- L-Methionine => S-Adenosyl-L-methionine. Orthophosphate + Diphosphate + S-Adenosyl-L-methionine <=> ATP + L-Methionine + H2O (R00177, EC 2.5.1.6). Catalysed by S-adenosylmethionine synthetase: Entcl_0814.
- cis-beta-D-Glucosyl-2-hydroxycinnamate => cis-2-Hydroxycinnamate. cis-beta-D-Glucosyl-2-hydroxycinnamate + H2O <=> cis-2-Hydroxycinnamate + D-Glucose (R04998, EC 3.2.1.21). Catalysed by beta-glucosidase: Entcl_1570.
- 3-Dehydroshikimate => 3,5-Dehydroshikimate. 3-Dehydroshikimate + NADP+ <=> 3,5-Dehydroshikimate + NADPH + H+ (R12885, EC 1.1.1.25). Catalysed by shikimate dehydrogenase: Entcl_0433.
